Organism: Pneumocystis murina B123. Proteins placed by automatic annotation (unreviewed entries).

Sub-pathway: L-alanine and anthranilate from L-kynurenine
Step 1 of 1: kynureninase (EC 3.7.1.3). Genes: BNA5 (PNEG_00906, M7NU21)
  L-kynurenine + H2O = anthranilate + L-alanine + H(+) [RHEA:16813]
  3-hydroxy-L-kynurenine + H2O = 3-hydroxyanthranilate + L-alanine + H(+) [RHEA:25143]

Pathway: L-kynurenine degradation (amino-acid degradation) in Pneumocystis murina B123.
